Protein homeostasis > proteolysis > serine-type peptidase activities > mitochondrion Clp-type protease complex > substrate adaptor (PDIP38-like)
Physcomitrium patens, MapMan bin assignment (MapMan store resource 542)

Identifier: 19.4.2.8.3
Parent bin: Protein homeostasis > proteolysis > serine-type peptidase activities > mitochondrion Clp-type protease complex

Genes assigned to this bin (1):
- pp3c21_1540v3.1
